alpha-Linolenic acid metabolism - Hymenobacter sublimis
KEGG pathway hsb00592
Organism: Hymenobacter sublimis (Prokaryotes > Bacteria > Bacteroidota > Hymenobacter)
Genes are placed on KEGG's reference pathway by orthology. The organism may not use every step.
Only part of this genome's gene assignments is listed here.
Class: Metabolism > Lipid metabolism

Reactions
- 3-Oxo-OPC8-CoA => OPC6-CoA. OPC6-CoA + Acetyl-CoA <=> CoA + 3-Oxo-OPC8-CoA (R07891, EC 2.3.1.16). Catalysed by acetyl-CoA acyltransferase: MWH26_00735.
- 3-Oxo-OPC6-CoA => OPC4-CoA. OPC4-CoA + Acetyl-CoA <=> CoA + 3-Oxo-OPC6-CoA (R07895, EC 2.3.1.16). Catalysed by acetyl-CoA acyltransferase: MWH26_00735.
- 3-Oxo-OPC4-CoA => (+)-7-Isojasmonic acid CoA. (+)-7-Isojasmonic acid CoA + Acetyl-CoA <=> CoA + 3-Oxo-OPC4-CoA (R07899, EC 2.3.1.16). Catalysed by acetyl-CoA acyltransferase: MWH26_00735.
